Pathway: Vancomycin resistance - Campylobacter pinnipediorum
KEGG pathway cpin01502
Organism: Campylobacter pinnipediorum (Prokaryotes > Bacteria > Campylobacterota > Campylobacter)
Genes are placed on KEGG's reference pathway by orthology. The organism may not use every step.
Class: Human Diseases > Drug resistance: antimicrobial

Genes:
  ddlA (CPIN18020_0627): D-alanine--D-alanine ligase [K01921; EC 6.3.2.4]
  alr (CPIN18020_0572): alanine racemase [K01775; EC 5.1.1.1]
  murF (CPIN18020_0624): D-alanyl-D-alanine-adding enzyme [K01929; EC 6.3.2.10]
  mraY (CPIN18020_0148): phospho-N-acetylmuramoyl-pentapeptide transferase [K01000; EC 2.7.8.13]
  murG (CPIN18020_0734): N-acetylglucosaminyl transferase [K02563; EC 2.4.1.227]
